Porphyrin metabolism - Tissierella sp. MB52-C2
KEGG pathway tiz00860
Organism: Tissierella sp. MB52-C2 (Prokaryotes > Bacteria > other Bacillota > Tissierella)
The steps and any description are KEGG's general ones. This genome's genes are matched to them by orthology.
Class: Metabolism > Metabolism of cofactors and vitamins

Porphyrins are a group of chemical compounds with the backbone ring structure consisting of four linked pyrrole units. Metal complexes of porphyrins, as well as those of corrinoids with the one-carbon shorter ring structure, play important biological roles. They include iron-containing heme, magnesium-containing chlorophyll, nickel-containing coenzyme F430 and cobalt-containing cobamide (such as vitamin B12 coenzyme) as shown in this map.

Cobalamin biosynthesis, anaerobic, uroporphyrinogen III => sirohydrochlorin => cobyrinate a,c-diamide (module M00924, complete in this genome)
1) Uroporphyrinogen III => Precorrin 2. 2 S-Adenosyl-L-methionine + Uroporphyrinogen III <=> 2 S-Adenosyl-L-homocysteine + Precorrin 2 (R03194, EC 2.1.1.107). Catalysed by uroporphyrinogen III methyltransferase / synthase: cobA (RBU61_13180).
2) Precorrin 2 => Sirohydrochlorin. Precorrin 2 + NAD+ <=> Sirohydrochlorin + NADH + H+ (R03947, EC 1.3.1.76). Catalysed by precorrin-2 dehydrogenase: RBU61_13190.
3) Sirohydrochlorin => Cobalt-sirohydrochlorin. Sirohydrochlorin + Cobalt ion <=> Cobalt-sirohydrochlorin + 2 H+ (R05807, EC 4.99.1.3). Catalysed by sirohydrochlorin cobaltochelatase: RBU61_04090.
4) Cobalt-sirohydrochlorin => Cobalt-factor III. Cobalt-sirohydrochlorin + S-Adenosyl-L-methionine <=> Cobalt-factor III + S-Adenosyl-L-homocysteine (R05808, EC 2.1.1.151). Catalysed by precorrin-2/cobalt-factor-2 C20-methyltransferase: RBU61_04095.
5) Cobalt-factor III => Cobalt-precorrin 4. S-Adenosyl-L-methionine + Cobalt-factor III + Reduced acceptor <=> S-Adenosyl-L-homocysteine + Cobalt-precorrin 4 + Acceptor (R11580, EC 2.1.1.272). Catalysed by precorrin-3B C17-methyltransferase / cobalt-factor III methyltransferase: cobJ (RBU61_04155).
6) Cobalt-precorrin 4 => Cobalt-precorrin 5A. Cobalt-precorrin 4 + S-Adenosyl-L-methionine <=> Cobalt-precorrin 5A + S-Adenosyl-L-homocysteine (R05810, EC 2.1.1.271). Catalysed by precorrin-4/cobalt-precorrin-4 C11-methyltransferase: cobM (RBU61_04145).
7) Cobalt-precorrin 5A => Cobalt-precorrin 5B. Cobalt-precorrin 5A + H2O <=> Cobalt-precorrin 5B + Acetaldehyde (R07772, EC 3.7.1.12). Catalysed by cobalt-precorrin 5A hydrolase: cbiG (RBU61_04150).
8) Cobalt-precorrin 5B => Cobalt-precorrin 6. Cobalt-precorrin 5B + S-Adenosyl-L-methionine <=> Cobalt-precorrin 6 + S-Adenosyl-L-homocysteine (R07773, EC 2.1.1.195). Catalysed by cobalt-precorrin-5B (C1)-methyltransferase: cbiD (RBU61_04130).
9) Cobalt-precorrin 6 => Cobalt-dihydro-precorrin 6. Cobalt-precorrin 6 + NADH + H+ <=> Cobalt-dihydro-precorrin 6 + NAD+ (R05812, EC 1.3.1.106). Catalysed by precorrin-6A/cobalt-precorrin-6A reductase: cobK (RBU61_04160).
10) Cobalt-dihydro-precorrin 6 => Cobalt-precorrin 7. Cobalt-dihydro-precorrin 6 + S-Adenosyl-L-methionine <=> Cobalt-precorrin 7 + S-Adenosyl-L-homocysteine + CO2 (R07774, EC 2.1.1.196). Catalysed by cobalt-precorrin-6B (C15)-methyltransferase: cbiT (RBU61_04140).
11) Cobalt-precorrin 7 => Cobalt-precorrin 8. Cobalt-precorrin 7 + S-Adenosyl-L-methionine <=> Cobalt-precorrin 8 + S-Adenosyl-L-homocysteine (R07775, EC 2.1.1.289). Catalysed by cobalt-precorrin-7 (C5)-methyltransferase: cbiE (RBU61_04135).
12) Cobalt-precorrin 8 <=> Cobyrinate (R05814, EC 5.4.99.60). Catalysed by precorrin-8X/cobalt-precorrin-8 methylmutase: RBU61_04125.
13) Cobyrinate => Cob(II)yrinate a,c diamide. Cobyrinate + 2 L-Glutamine + 2 ATP + 2 H2O <=> Cob(II)yrinate a,c diamide + 2 L-Glutamate + 2 ADP + 2 Orthophosphate (R05815, EC 6.3.5.11). Catalysed by cobyrinic acid a,c-diamide synthase: RBU61_04120.

Cobalamin biosynthesis, cobyrinate a,c-diamide => cobalamin (module M00122, complete in this genome)
1) Cob(II)yrinate a,c diamide => Adenosyl cobyrinate a,c diamide. 2 ATP + 2 Cob(II)yrinate a,c diamide + [Reduced NADPH---hemoprotein reductase] <=> 2 Triphosphate + 2 Adenosyl cobyrinate a,c diamide + [Oxidized NADPH---hemoprotein reductase] (R12184, EC 2.5.1.17). Catalysed by cob(I)alamin adenosyltransferase: RBU61_01650, RBU61_05800.
2) Adenosyl cobyrinate a,c diamide => Adenosyl cobyrinate hexaamide. Adenosyl cobyrinate a,c diamide + 4 L-Glutamine + 4 ATP + 4 H2O <=> Adenosyl cobyrinate hexaamide + 4 L-Glutamate + 4 Orthophosphate + 4 ADP (R05225, EC 6.3.5.10). Catalysed by adenosylcobyric acid synthase: RBU61_04015.
3) Adenosyl cobyrinate hexaamide => Adenosyl cobinamide. ATP + Adenosyl cobyrinate hexaamide + (R)-1-Aminopropan-2-ol <=> ADP + Orthophosphate + Adenosyl cobinamide (R07302, EC 6.3.1.10). Catalysed by adenosylcobinamide-phosphate synthase: cbiB (RBU61_04020).
4) Adenosyl cobinamide => Adenosyl cobinamide phosphate. Adenosyl cobinamide + ATP <=> Adenosyl cobinamide phosphate + ADP (R05221, EC 2.7.1.156). Catalysed by adenosylcobinamide kinase / adenosylcobinamide-phosphate guanylyltransferase: cobU (RBU61_04175). Alternatively: Adenosyl cobinamide + GTP <=> Adenosyl cobinamide phosphate + GDP (R06558, EC 2.7.1.156). Catalysed by adenosylcobinamide kinase / adenosylcobinamide-phosphate guanylyltransferase: cobU.
  Alternative to steps 3-4: Adenosyl cobyrinate hexaamide => Adenosyl cobinamide phosphate. Adenosyl cobyrinate hexaamide + D-1-Aminopropan-2-ol O-phosphate + ATP <=> Adenosyl cobinamide phosphate + ADP + Orthophosphate (R06529, EC 6.3.1.10). Catalysed by adenosylcobinamide-phosphate synthase: cbiB.
5) Adenosyl cobinamide phosphate => Adenosine-GDP-cobinamide. Adenosyl cobinamide phosphate + GTP <=> Adenosine-GDP-cobinamide + Diphosphate (R05222, EC 2.7.7.62). Catalysed by adenosylcobinamide kinase / adenosylcobinamide-phosphate guanylyltransferase: cobU.
6) New starting compound: Dimethylbenzimidazole => N1-(5-Phospho-alpha-D-ribosyl)-5,6-dimethylbenzimidazole. Nicotinate D-ribonucleotide + Dimethylbenzimidazole <=> Nicotinate + N1-(5-Phospho-alpha-D-ribosyl)-5,6-dimethylbenzimidazole + H+ (R04148, EC 2.4.2.21). Catalysed by nicotinate-nucleotide--dimethylbenzimidazole phosphoribosyltransferase: cobT (RBU61_04170).
7) N1-(5-Phospho-alpha-D-ribosyl)-5,6-dimethylbenzimidazole => alpha-Ribazole. N1-(5-Phospho-alpha-D-ribosyl)-5,6-dimethylbenzimidazole + H2O <=> alpha-Ribazole + Orthophosphate (R04594, EC 3.1.3.73). Catalysed by alpha-ribazole phosphatase: RBU61_04185.
8) Adenosine-GDP-cobinamide + alpha-Ribazole => Cobamide coenzyme. Cobamide coenzyme + GMP <=> Adenosine-GDP-cobinamide + alpha-Ribazole (R05223, EC 2.7.8.26). Catalysed by adenosylcobinamide-GDP ribazoletransferase: cobS (RBU61_04180).

Siroheme biosynthesis, glutamyl-tRNA => siroheme (module M00846, partly present)
1) L-Glutamyl-tRNA(Glu) => (S)-4-Amino-5-oxopentanoate. L-Glutamyl-tRNA(Glu) + NADPH + H+ <=> (S)-4-Amino-5-oxopentanoate + tRNA(Glu) + NADP+ (R04109, EC 1.2.1.70). Catalysed by glutamyl-tRNA reductase: hemA (RBU61_13195).
2) (S)-4-Amino-5-oxopentanoate => 5-Aminolevulinate. 5-Aminolevulinate <=> (S)-4-Amino-5-oxopentanoate (R02272, EC 5.4.3.8). Catalysed by glutamate-1-semialdehyde 2,1-aminomutase: hemL (RBU61_13170).
3) 5-Aminolevulinate => Porphobilinogen. 2 5-Aminolevulinate <=> Porphobilinogen + 2 H2O (R00036, EC 4.2.1.24). Catalysed by porphobilinogen synthase: hemB (RBU61_13175).
4) Porphobilinogen => Hydroxymethylbilane. 4 Porphobilinogen + H2O <=> Hydroxymethylbilane + 4 Ammonia (R00084, EC 2.5.1.61). Catalysed by hydroxymethylbilane synthase: hemC (RBU61_13185).
5) Hydroxymethylbilane => Uroporphyrinogen III. Hydroxymethylbilane <=> Uroporphyrinogen III + H2O (R03165, EC 4.2.1.75). Catalysed by uroporphyrinogen III methyltransferase / synthase: cobA.
6) Uroporphyrinogen III => Precorrin 2. Reaction R03194 (cobA), as in step 1 of module M00924.
7) Precorrin 2 => Sirohydrochlorin. Reaction R03947 (RBU61_13190), as in step 2 of module M00924.
8) Sirohydrochlorin => Siroheme. Reaction R02864. No gene is listed for this step.

Cobalamin biosynthesis, aerobic, uroporphyrinogen III => precorrin 2 => cobyrinate a,c-diamide (module M00925, partly present)
1) Uroporphyrinogen III => Precorrin 2. Reaction R03194 (cobA), as in step 1 of module M00924.
2) Precorrin 2 => Precorrin 3A. S-Adenosyl-L-methionine + Precorrin 2 <=> S-Adenosyl-L-homocysteine + Precorrin 3A + H+ (R03948, EC 2.1.1.130). Catalysed by precorrin-2/cobalt-factor-2 C20-methyltransferase: RBU61_04095.
3) Precorrin 3A => Precorrin 3B. Reaction R05217. No gene is listed for this step.
4) Precorrin 3B => Precorrin 4. S-Adenosyl-L-methionine + Precorrin 3B <=> S-Adenosyl-L-homocysteine + Precorrin 4 (R05180, EC 2.1.1.131). Catalysed by precorrin-3B C17-methyltransferase / cobalt-factor III methyltransferase: cobJ.
5) Precorrin 4 => Precorrin 5. S-Adenosyl-L-methionine + Precorrin 4 <=> S-Adenosyl-L-homocysteine + Precorrin 5 (R05181, EC 2.1.1.133). Catalysed by precorrin-4/cobalt-precorrin-4 C11-methyltransferase: cobM.
6) Precorrin 5 => Precorrin 6X. Reaction R05219. No gene is listed for this step.
7) Precorrin 6X => Precorrin 6Y. Precorrin 6Y + NADP+ <=> Precorrin 6X + NADPH + H+ (R05150, EC 1.3.1.54). Catalysed by precorrin-6A/cobalt-precorrin-6A reductase: cobK.
8) Precorrin 6Y => Precorrin 8X. Reaction R05149. No gene is listed for this step.
9) Precorrin 8X <=> Hydrogenobyrinate (R05177, EC 5.4.99.61). Catalysed by precorrin-8X/cobalt-precorrin-8 methylmutase: RBU61_04125.
10) Hydrogenobyrinate => Hydrogenobyrinate a,c diamide. Hydrogenobyrinate + 2 L-Glutamine + 2 ATP + 2 H2O <=> Hydrogenobyrinate a,c diamide + 2 Orthophosphate + 2 L-Glutamate + 2 ADP (R05224, EC 6.3.5.9). Catalysed by cobyrinic acid a,c-diamide synthase: RBU61_04120.
11) Hydrogenobyrinate a,c diamide => Cob(II)yrinate a,c diamide. Reaction R05227. No gene is listed for this step.

Further reactions
  Protoporphyrinogen IX => Protoporphyrin. Protoporphyrinogen IX + 3 Quinone <=> Protoporphyrin + 3 Hydroquinone (R09489, EC 1.3.5.3). Catalysed by menaquinone-dependent protoporphyrinogen oxidase: RBU61_18555.
  Cob(I)yrinate a,c diamide => Adenosyl cobyrinate a,c diamide. Cob(I)yrinate a,c diamide + ATP <=> Adenosyl cobyrinate a,c diamide + Triphosphate (R05220, EC 2.5.1.17). Catalysed by cob(I)alamin adenosyltransferase: RBU61_01650, RBU61_05800.
  Cob(I)alamin => Cobamide coenzyme. ATP + Cob(I)alamin <=> Triphosphate + Cobamide coenzyme (R01492, EC 2.5.1.154, 2.5.1.17). Catalysed by cob(I)alamin adenosyltransferase: RBU61_01650, RBU61_05800; ethanolamine utilization cobalamin adenosyltransferase: RBU61_05850.
  L-Threonine O-3-phosphate => D-1-Aminopropan-2-ol O-phosphate. L-Threonine O-3-phosphate <=> D-1-Aminopropan-2-ol O-phosphate + CO2 (R06530, EC 4.1.1.81). Catalysed by threonine-phosphate decarboxylase: RBU61_04115.
  Cobinamide => Adenosyl cobinamide. ATP + Cobinamide <=> Triphosphate + Adenosyl cobinamide (R07268, EC 2.5.1.17). Catalysed by cob(I)alamin adenosyltransferase: RBU61_01650, RBU61_05800.

Modules complete in this genome
  Cobalamin biosynthesis, cobyrinate a,c-diamide => cobalamin (M00122)
  Cobalamin biosynthesis, anaerobic, uroporphyrinogen III => sirohydrochlorin => cobyrinate a,c-diamide (M00924)
